Organism: Rattus norvegicus (translated from human by orthology)
Evidence: text mining, prediction, high-throughput screens or automatic expansion of pathway diagrams; not curated as such by hand

Text-mined or predicted regulation:
- A0A8I6AJP7 induces transcription of [this gene product] [ExTRI; PMID 17878376]
- Rela induces transcription of [this gene product] [ExTRI; PMID 22254182]
- Spi1 induces transcription of [this gene product] [ExTRI, PAZAR, DoRothEA confidence D; PMID 7814871]
- Tal1 regulates transcription of [this gene product] [PAZAR, DoRothEA confidence D; PMID 21795385]
- Tp53 (Cellular tumor antigen p53) regulates transcription of [this gene product] [PAZAR, DoRothEA confidence D; PMID 21394211]
- Ybx1 induces transcription of [this gene product] [ExTRI; PMID 16278212]
- Ybx1l1 induces transcription of [this gene product] [ExTRI; PMID 16278212]
- Transcription factors without a cited paper, each regulates transcription of [this gene product]: A0A0G2JXN7 [JASPAR, ReMap, DoRothEA confidence C]; A0A8I5ZMQ8, Mitf [ARACNe-GTEx, PAZAR, DoRothEA confidence D]; A6HIJ2, Atf2, Hmbox1, Mef2a, Pax5, Rbpj, Rxra, Stat5b, Terf2 [ReMap, DoRothEA confidence D]; A6IHU9, Egr1, Esr1, Fos, Foxa1, Gata2, Gata3, Hnf4a, Runx1, Tfap2c [PAZAR, DoRothEA confidence D]; Ets1 [ARACNe-GTEx, PAZAR, ReMap, DoRothEA confidence B]; Foxj2 [ARACNe-GTEx, ReMap, DoRothEA confidence C]

Target: A0A8I6AM23
Identifier: A0A8I6AM23